L-methionine biosynthesis via de novo pathway in Rhizopus delemar RA 99-880

Class: Amino-acid biosynthesis. Proteins placed by automatic annotation (unreviewed entries).

Sub-pathway: L-homoserine from L-aspartate
Step 3 of 3: homoserine dehydrogenase (EC 1.1.1.3). Genes: RO3G_08038 (I1C4F3), RO3G_11482 (I1CE91)
  L-homoserine + NADP(+) = L-aspartate 4-semialdehyde + NADPH + H(+) [RHEA:15761]

Sub-pathway: L-methionine from L-homocysteine (MetH route)
Step 1 of 1: methionine synthase (EC 2.1.1.13). Genes: RO3G_10919 (I1CCM8)
  (6S)-5-methyl-5,6,7,8-tetrahydrofolate + L-homocysteine = (6S)-5,6,7,8-tetrahydrofolate + L-methionine [RHEA:11172]

Not placed at a step:
Other members. Genes: RO3G_04919 (I1BVI4), RO3G_16940 (I1CVD8)
